Methane metabolism - Corynebacterium kalinowskii
KEGG pathway ckw00680
Organism: Corynebacterium kalinowskii (Prokaryotes > Bacteria > Actinomycetota > Corynebacterium)
Derived from the reference map by orthology, which does not show that the pathway is active here.
Class: Metabolism > Energy metabolism

[Serine biosynthesis, glycerate-3P => serine (module M00020, complete in this genome)]
Step 1: 3-Phospho-D-glycerate => 3-Phosphonooxypyruvate. 3-Phospho-D-glycerate + NAD+ <=> 3-Phosphonooxypyruvate + NADH + H+ (R01513, EC 1.1.1.95). Catalysed by D-3-phosphoglycerate dehydrogenase / 2-oxoglutarate reductase: serA (CKALI_04825).
Step 2: 3-Phosphonooxypyruvate => O-Phospho-L-serine. O-Phospho-L-serine + 2-Oxoglutarate <=> 3-Phosphonooxypyruvate + L-Glutamate (R04173, EC 2.6.1.52). Catalysed by phosphoserine aminotransferase: serC (CKALI_08710).
Step 3: O-Phospho-L-serine => L-Serine. O-Phospho-L-serine + H2O <=> L-Serine + Orthophosphate (R00582, EC 3.1.3.3). Catalysed by phosphoserine phosphatase: serB1 (CKALI_02480).

[Formaldehyde assimilation, ribulose monophosphate pathway (module M00345, partly present)]
Step 1: D-Ribulose 5-phosphate + Formaldehyde => D-arabino-Hex-3-ulose 6-phosphate. Reaction R05338. No gene is listed for this step.
Step 2: D-arabino-Hex-3-ulose 6-phosphate => D-Fructose 6-phosphate. Reaction R05339. No gene is listed for this step.
Step 3: D-Fructose 6-phosphate => D-Fructose 1,6-bisphosphate. ATP + D-Fructose 6-phosphate <=> ADP + D-Fructose 1,6-bisphosphate (R00756, EC 2.7.1.11). Catalysed by ATP-dependent phosphofructokinase / diphosphate-dependent phosphofructokinase: pfkA (CKALI_04755).
Step 4: D-Fructose 1,6-bisphosphate <=> D-Glyceraldehyde 3-phosphate. D-Fructose 1,6-bisphosphate <=> Glycerone phosphate + D-Glyceraldehyde 3-phosphate (R01068, EC 4.1.2.13). Catalysed by fructose-bisphosphate aldolase, class II: fba (CKALI_01480).

[Further reactions]
  Glycine => L-Serine. 5,10-Methylenetetrahydrofolate + Glycine + H2O <=> Tetrahydrofolate + L-Serine (R00945, EC 2.1.2.1). Catalysed by glycine hydroxymethyltransferase: glyA1 (CKALI_07970).
  2-Phospho-D-glycerate <=> Phosphoenolpyruvate. 2-Phospho-D-glycerate <=> Phosphoenolpyruvate + H2O (R00658, EC 4.2.1.11). Catalysed by enolase 1/2/3: eno (CKALI_08045).
  Oxaloacetate => (S)-Malate. (S)-Malate + NAD+ <=> Oxaloacetate + NADH + H+ (R00342, EC 1.1.1.37). Catalysed by malate dehydrogenase: mdh (CKALI_02960).
  Acetate <=> Acetyl phosphate. ATP + Acetate <=> ADP + Acetyl phosphate (R00315, EC 2.7.2.1). Catalysed by acetate kinase: ackA (CKALI_01565).
  Acetyl phosphate <=> Acetyl-CoA. Acetyl-CoA + Orthophosphate <=> CoA + Acetyl phosphate (R00230, EC 2.3.1.8). Catalysed by phosphate acetyltransferase: pta (CKALI_01560).
  Acetate <=> Acetyl-CoA. ATP + Acetate + CoA <=> AMP + Diphosphate + Acetyl-CoA (R00235, EC 6.2.1.1). Catalysed by acetyl-CoA synthetase: acsA (CKALI_01240).
  (2R)-3-Sulfolactate => 3-Sulfopyruvate. (2R)-3-Sulfolactate + NAD+ <=> 3-Sulfopyruvate + NADH + H+ (R07136, EC 1.1.1.37). Catalysed by malate dehydrogenase: mdh.
  D-Fructose 1,6-bisphosphate => D-Fructose 6-phosphate. D-Fructose 1,6-bisphosphate + H2O <=> D-Fructose 6-phosphate + Orthophosphate (R00762, EC 3.1.3.11). Catalysed by fructose-1,6-bisphosphatase II: glpX (CKALI_07890).
  L-Serine => 5,10-Methylenetetrahydromethanopterin. L-Serine + 5,6,7,8-Tetrahydromethanopterin <=> 5,10-Methylenetetrahydromethanopterin + Glycine + H2O (R09099, EC 2.1.2.1). Catalysed by glycine hydroxymethyltransferase: glyA1.
  2-Phospho-D-glycerate <=> 3-Phospho-D-glycerate (R01518, EC 5.4.2.11). Catalysed by 2,3-bisphosphoglycerate-dependent phosphoglycerate mutase: gpmA (CKALI_10565).

[Modules complete in this genome]
  Serine biosynthesis, glycerate-3P => serine (M00020)
